Regulon: Lj6g3v0433880 targets (part 1 of 5)
Species: Lotus japonicus
Database: PlantRegMap
Method: promoter scan with the factor's binding motif, no further support

Genes with the motif in their promoter (10236):
Lj0g3v0125449, Lj4g3v2787020, Lj0g3v0094629, Lj2g3v2088070, Lj5g3v0035330, Lj0g3v0008059, Lj1g3v1651360, Lj0g3v0156459, Lj0g3v0232079, Lj1g3v0318580, Lj0g3v0057879, Lj0g3v0195949, Lj3g3v2575920, Lj0g3v0127659, Lj3g3v2515230, Lj2g3v2974840, Lj0g3v0055089, Lj1g3v2822810, Lj6g3v0763810, Lj3g3v1476950, Lj4g3v0486450, Lj6g3v2272120, Lj0g3v0127079, Lj4g3v2313660, Lj6g3v1604040,
Lj3g3v2809050, Lj2g3v1498230, Lj6g3v0412680, Lj1g3v4449230, Lj1g3v2534940, Lj6g3v0922050, Lj2g3v3260160, Lj6g3v2042950, Lj1g3v2533770, Lj6g3v0216910, Lj0g3v0252969, Lj0g3v0121589, Lj1g3v3384600, Lj1g3v2808100, Lj0g3v0141219, Lj2g3v0795750, Lj3g3v2236930, Lj4g3v1685390, Lj6g3v1879920, Lj5g3v1602320, Lj3g3v3453390, Lj3g3v2888540, Lj2g3v0044950, Lj0g3v0208439, Lj0g3v0171189,
Lj6g3v2044460, Lj3g3v3386540, Lj0g3v0187529, Lj5g3v1796930, Lj4g3v0119840, Lj5g3v1811650, Lj0g3v0267839, Lj0g3v0137329, Lj4g3v2704900, Lj4g3v0412770, Lj1g3v3443820, Lj0g3v0249979, Lj0g3v0161559, Lj5g3v1415390, Lj1g3v2139700, Lj0g3v0106659, Lj2g3v2002510, Lj0g3v0255969, Lj0g3v0139689, Lj0g3v0126989, Lj2g3v1019930, Lj1g3v1290410, Lj6g3v2006230, Lj3g3v1061390, Lj0g3v0278609,
Lj0g3v0005499, Lj0g3v0065489, Lj2g3v3087930, Lj1g3v4918770, Lj0g3v0126619, Lj0g3v0083929, Lj5g3v0845550, Lj0g3v0198429, Lj0g3v0117759, Lj0g3v0191679, Lj0g3v0008799, Lj4g3v1152910, Lj0g3v0254389, Lj4g3v0215540, Lj5g3v2182590, Lj5g3v1003620, Lj4g3v1388700, Lj3g3v2910790, Lj6g3v0927460, Lj0g3v0274389, Lj5g3v1174410, Lj2g3v2017420, Lj0g3v0222599, Lj4g3v1790230, Lj5g3v0900810,
Lj0g3v0184539, Lj0g3v0219089, Lj3g3v2995810, Lj1g3v1733440, Lj4g3v2018260, Lj0g3v0059449, Lj4g3v1389100, Lj0g3v0132919, Lj0g3v0184489, Lj0g3v0179179, Lj3g3v3338190, Lj2g3v0932770, Lj5g3v0511060, Lj0g3v0055999, Lj0g3v0086789, Lj3g3v0594250, Lj3g3v3475560, Lj0g3v0080469, Lj6g3v1786810, Lj0g3v0146609, Lj1g3v1932500, Lj5g3v1131840, Lj3g3v1666190, Lj0g3v0139179, Lj0g3v0130129,
Lj3g3v2796730, Lj2g3v1670970, Lj0g3v0121919, Lj1g3v1364450, Lj1g3v0450190, Lj4g3v0166430, Lj3g3v0681840, Lj0g3v0210909, Lj2g3v2414940, Lj0g3v0102739, Lj2g3v1985220, Lj2g3v1106420, Lj2g3v2017570, Lj1g3v4764710, Lj0g3v0065089, Lj2g3v2748810, Lj1g3v3441220, Lj4g3v0334720, Lj0g3v0187719, Lj3g3v3054560, Lj1g3v0270470, Lj0g3v0160139, Lj1g3v1526040, Lj0g3v0058769, Lj1g3v0785840,
Lj0g3v0170799, Lj6g3v2078180, Lj4g3v1933280, Lj0g3v0016859, Lj1g3v3975270, Lj0g3v0273569, Lj3g3v2214660, Lj1g3v0297930, Lj0g3v0257929, Lj0g3v0005459, Lj0g3v0238909, Lj4g3v2551490, Lj0g3v0119739, Lj3g3v2736200, Ljchlorog3v0015040, Lj1g3v4752590, Lj0g3v0218939, Lj0g3v0263469, Lj2g3v1389560, Lj0g3v0140649, Lj6g3v0802160, Lj1g3v0411300, Lj4g3v0620690, Lj1g3v4697630, Lj0g3v0050009,
Lj0g3v0173489, Lj0g3v0004109, Lj0g3v0104599, Lj0g3v0196349, Lj0g3v0242239, Lj1g3v3217890, Lj0g3v0016659, Lj6g3v1880150, Lj0g3v0073949, Lj0g3v0072519, Lj1g3v0411530, Lj6g3v0933470, Lj1g3v4614430, Lj1g3v2975940, Lj1g3v0874360, Lj1g3v3231370.3, Lj0g3v0250089, Lj0g3v0117289, Lj3g3v1943270, Lj0g3v0145279, Lj3g3v1993910, Lj4g3v1561690, Lj1g3v2659240, Lj3g3v3500110, Lj3g3v0002120,
Lj0g3v0269979, Lj1g3v3992540, Lj0g3v0137579, Lj0g3v0119309, Lj5g3v0803030, Lj5g3v1004410, Lj0g3v0017209, Lj0g3v0197859, Lj3g3v1527700, Lj1g3v3384730, Lj5g3v1599650, Lj3g3v0339210, Lj4g3v1152930, Lj5g3v0670010, Lj2g3v2088370, Lj0g3v0181939, Lj6g3v1104910, Lj2g3v0178230, Lj2g3v1079520, Lj1g3v2512630, Lj3g3v2235770, Lj5g3v2258530, Lj1g3v1548770, Lj6g3v0497370, Ljchlorog3v0010750,
Lj5g3v1988720, Lj2g3v0549960, Lj1g3v3218150, Lj1g3v2238490, Lj3g3v0397240, Lj0g3v0243969, Lj1g3v0410200, Lj4g3v2122850, Lj2g3v0661520, Lj1g3v1815320, Lj5g3v2258370, Lj6g3v1228360, Lj0g3v0174279, Lj5g3v0988580, Lj5g3v0998640, Lj0g3v0046789, Lj3g3v2995950, Lj6g3v1918250, Lj6g3v1028670, Lj1g3v0052100, Lj2g3v1468620, Lj0g3v0089499, Lj0g3v0128279, Lj0g3v0102059, Lj0g3v0176849,
Lj2g3v1659580, Lj1g3v3331710, Lj1g3v0763250, Lj0g3v0194559, Lj0g3v0133229, Lj1g3v0526560, Lj0g3v0090229, Lj1g3v3023720, Lj0g3v0064159, Lj0g3v0156609, Lj0g3v0156159, Lj1g3v2626040, Lj0g3v0185879, Lj0g3v0011299, Lj0g3v0280739, Lj4g3v2603860, Lj2g3v2829870, Lj4g3v2036090, Lj1g3v2296360, Lj2g3v0062030, Lj6g3v0280850, Lj3g3v0425260, Lj1g3v4830100, Lj3g3v2995920, Lj4g3v0572930,
Lj1g3v0114290, Lj6g3v1995760, Lj1g3v2063060, Lj5g3v1722630, Lj0g3v0270419, Lj0g3v0226859, Lj1g3v2068720, Lj1g3v3552720, Lj1g3v4579570, Lj4g3v1188670, Lj6g3v1418050, Lj1g3v1944020, Lj0g3v0022509, Lj4g3v0998990, Lj1g3v3150030, Lj3g3v0301740, Lj1g3v4483920, Lj0g3v0188049, Lj6g3v1915630, Lj5g3v0868130, Lj1g3v2629790, Lj0g3v0189529, Lj3g3v0478110, Lj3g3v1113480, Lj1g3v4668130,
Lj6g3v1692810, Lj2g3v0536880, Lj0g3v0129339, Lj4g3v0137730, Lj4g3v1415290, Lj1g3v3975860, Lj0g3v0202589, Lj1g3v2896230, Lj4g3v1535040, Lj5g3v2012400, Lj6g3v0984690, Lj1g3v4913230, Lj0g3v0268449, Lj3g3v3245260, Lj2g3v0136400, Lj4g3v3113340, Lj2g3v1277440, Lj1g3v4614440, Lj4g3v1287320, Lj1g3v2249530, Lj6g3v1914590, Lj0g3v0196559, Lj4g3v1877040, Lj1g3v3690110, Lj1g3v0295830,
Lj3g3v2576060, Lj5g3v2112330, Lj0g3v0081279, Lj5g3v1174400, Lj2g3v1985330, Lj1g3v4918530, Lj1g3v0318490, Lj1g3v2976020, Lj3g3v1393720, Lj1g3v2626210, Lj4g3v0496590, Lj0g3v0004999, Lj4g3v2296010, Lj5g3v1168390, Lj3g3v1668330, Lj6g3v0062040, Lj0g3v0265789, Lj0g3v0162389, Lj5g3v1133040, Lj0g3v0087619, Lj3g3v1855350, Lj4g3v2253450, Lj2g3v2614060, Lj3g3v2660990, Lj6g3v1589740,
Lj6g3v1382380, Lj3g3v1487000, Lj1g3v2445990, Lj4g3v1090550, Lj5g3v1204460, Lj3g3v2723930, Lj1g3v3457460, Lj0g3v0223359, Lj0g3v0229379, Lj1g3v0726950, Lj0g3v0005219, Lj1g3v4715170, Lj1g3v0294720, Lj0g3v0228169, Lj0g3v0064189, Lj3g3v1631770, Lj1g3v1290520, Lj6g3v0045640, Lj1g3v3317410, Lj5g3v0297290, Lj3g3v3375960, Lj0g3v0186899, Lj1g3v1676630, Lj6g3v0597020, Lj3g3v2340980,
Lj3g3v0966130, Lj3g3v3213310, Lj1g3v4763930, Lj2g3v1904560, Lj0g3v0167439, Lj3g3v1789240, Lj0g3v0222939, Lj2g3v2856050, Lj4g3v0484420, Lj4g3v1329850, Lj1g3v4263350, Lj0g3v0172779, Lj2g3v3149380, Lj0g3v0123459, Lj5g3v0586860, Lj0g3v0063569, Lj4g3v1774680, Lj1g3v4037150, Lj3g3v3033310, Lj2g3v0534710, Lj3g3v0821220, Lj0g3v0277969, Lj6g3v1946320, Lj1g3v5062390, Lj0g3v0115179,
Lj0g3v0106259, Lj4g3v3001270, Lj0g3v0266259, Lj4g3v1537240, Lj0g3v0012649, Lj0g3v0001719, Lj3g3v2054360, Lj1g3v3022360, Lj2g3v1499270, Lj3g3v0424140, Lj0g3v0259229, Lj3g3v3408050, Lj1g3v0569330, Lj0g3v0171899, Lj1g3v2626200, Lj2g3v1022370, Lj0g3v0109619, Lj1g3v2125950, Lj0g3v0144449, Lj0g3v0124689, Lj0g3v0184679, Lj6g3v2218900, Lj1g3v1782160, Lj2g3v2902380, Lj1g3v4383300,
Lj2g3v0876700, Lj0g3v0160519, Lj1g3v4997240, Lj4g3v2524940, Lj2g3v1589570, Lj4g3v0758070, Lj1g3v4918700, Lj6g3v1417020, Lj1g3v4753200, Lj4g3v0742810, Lj0g3v0248859, Lj6g3v2222150, Lj1g3v4690410, Lj0g3v0242049, Lj0g3v0173519, Lj1g3v0524360, Lj2g3v2221850, Lj5g3v1222620, Lj3g3v2995860, Lj1g3v0749150, Lj3g3v0277880, Lj5g3v1692530, Lj1g3v4717450, Lj2g3v0635240, Lj1g3v1182290,
Lj6g3v0292020, Lj5g3v1699070, Lj0g3v0057869, Lj2g3v1196660, Lj2g3v2974870, Lj1g3v4954950, Lj1g3v5003130, Lj0g3v0265269, Lj3g3v3376380, Lj0g3v0024689, Lj3g3v2848730, Lj0g3v0238089, Lj2g3v1389500, Lj0g3v0068629, Lj0g3v0129099, Lj1g3v1079110, Lj1g3v4316360, Lj1g3v0411420, Lj3g3v2809080, Lj0g3v0161869, Lj0g3v0097339, Lj0g3v0236369, Lj6g3v1753330, Lj1g3v4830480, Lj5g3v0279100,
Lj0g3v0204629, Lj3g3v1820610, Lj2g3v1728780, Lj1g3v0488950, Lj1g3v2660400, Lj3g3v2875740, Lj2g3v3073980, Lj0g3v0124449, Lj1g3v0112680, Lj4g3v2034050, Lj0g3v0130959, Lj1g3v1932480, Lj4g3v1213530, Lj2g3v1378870, Lj6g3v0392210, Lj4g3v0867510, Lj1g3v3329510, Lj3g3v0075810, Lj2g3v2459310, Lj6g3v0937000, Lj0g3v0179929, Lj1g3v4819970, Lj6g3v1201220, Lj3g3v1404200, Lj4g3v3060320,
Lj0g3v0102559, Lj1g3v3328680, Lj6g3v1948660, Lj1g3v3194570, Lj3g3v0744720, Lj1g3v3552710, Lj3g3v2909700, Lj0g3v0075389, Lj1g3v3932460, Lj5g3v2263950, Lj1g3v4093250, Lj4g3v2799400, Lj1g3v3138970, Lj3g3v0257300, Lj1g3v2980340, Lj2g3v3021750, Lj3g3v1770720, Lj3g3v0513030, Lj4g3v0999000, Lj0g3v0046329, Lj0g3v0276609, Lj0g3v0264199, Lj1g3v3704950, Lj3g3v2949670, Lj0g3v0066119,
Lj4g3v2215020, Lj5g3v1003380, Lj1g3v3594880, Lj5g3v0659750, Lj2g3v0635550, Lj6g3v0898660, Lj0g3v0245549, Lj1g3v3943520, Lj6g3v1300850, Lj1g3v4432140, Lj2g3v1203510, Lj5g3v1093980, Lj6g3v0925890, Lj2g3v1509450, Lj4g3v1329680, Lj5g3v1853300, Lj5g3v2166180, Lj2g3v3339220, Lj5g3v1696780, Lj5g3v1328770, Lj4g3v0445320, Lj0g3v0064379, Lj1g3v2862520, Lj0g3v0174139, Lj3g3v0428680,
Lj0g3v0066499, Lj1g3v3369910, Lj1g3v3704980, Lj1g3v1911770, Lj4g3v1721960, Lj2g3v2088280, Lj0g3v0161459, Lj3g3v0917060, Lj3g3v3747870, Lj5g3v2045640, Lj5g3v2297960, Lj2g3v2316260, Lj5g3v1327750, Lj0g3v0206459, Lj0g3v0241819, Lj4g3v1561670, Lj5g3v0085050, Lj6g3v0183680, Lj1g3v2546260, Lj2g3v0609640, Lj1g3v0179930, Lj2g3v1574270, Lj2g3v1378830, Lj2g3v1984970, Lj0g3v0033599,
Lj2g3v1659470, Lj5g3v1777190, Lj0g3v0228719, Lj0g3v0023809, Lj5g3v1303520, Lj3g3v2248250, Lj5g3v2179980, Lj1g3v3438970, Lj3g3v0935530, Lj0g3v0013439, Lj0g3v0122769, Lj2g3v1079670, Lj5g3v0875640, Lj3g3v0274660, Lj5g3v0879440, Lj0g3v0211179, Lj0g3v0120649, Lj2g3v1014180, Lj2g3v0855320, Lj1g3v1787950, Lj1g3v4081760, Lj0g3v0130159, Lj0g3v0085349, Lj3g3v2060630, Lj0g3v0177019,
Lj0g3v0083589, Lj0g3v0094799, Lj0g3v0185169, Lj3g3v0041900, Lj2g3v1574200, Lj0g3v0218259, Lj0g3v0138289, Lj2g3v1670720, Lj5g3v0106030, Lj4g3v0133570, Lj4g3v0451310, Lj2g3v3059690, Lj0g3v0250069, Lj5g3v0706600, Lj2g3v1241190, Lj0g3v0077129, Lj0g3v0064259, Lj0g3v0037739, Lj0g3v0254219, Lj1g3v0809820, Lj0g3v0282149, Lj1g3v3834220, Lj0g3v0282749, Lj4g3v1062200, Lj5g3v2112310,
Lj1g3v2416610, Lj5g3v1793530, Lj4g3v1335640, Lj0g3v0173459, Lj0g3v0160449, Lj2g3v2688030, Lj5g3v2133810, Lj4g3v0484320, Lj0g3v0280709, Lj3g3v3690050, Lj6g3v0830410, Lj0g3v0064689, Lj1g3v2938370, Lj5g3v0614440, Lj0g3v0205609, Lj1g3v2095760, Lj0g3v0155839, Lj1g3v4920010, Lj3g3v3639160, Lj4g3v3114530, Lj1g3v3593860, Lj5g3v1853440, Lj1g3v3466110, Lj2g3v1200030, Lj0g3v0213129,
Lj1g3v4896960, Lj1g3v2941900, Lj0g3v0109719, Ljchlorog3v0013250, Lj1g3v2093240, Lj1g3v0984400, Lj5g3v0615110, Lj3g3v2282430, Lj5g3v2057360, Lj2g3v1455170, Lj0g3v0285719, Lj4g3v1329840, Lj0g3v0181469, Lj1g3v2872770, Lj6g3v2221960, Lj0g3v0263379, Lj0g3v0014329, Lj0g3v0046679, Lj2g3v1058040, Lj2g3v1024200, Lj2g3v1391610, Lj1g3v1466220, Lj0g3v0098239, Lj0g3v0011459, Lj4g3v2963570,
Lj1g3v4107160, Lj3g3v1378400, Lj5g3v0875740, Lj6g3v1356520, Lj0g3v0002939, Lj1g3v0416060, Lj4g3v1333350, Lj2g3v3210770, Lj6g3v1513630, Lj2g3v0911870, Lj6g3v0217240, Lj2g3v0415310, Lj3g3v3325990, Lj5g3v2045470, Lj1g3v2373520, Lj6g3v2274730, Lj4g3v1881440, Lj0g3v0100509, Lj0g3v0250289, Lj6g3v0001230, Lj1g3v3182320, Lj4g3v3014580, Lj6g3v1586650, Lj0g3v0153969, Lj6g3v1514860,
Lj3g3v0323420, Lj0g3v0257909, Lj1g3v2837010, Lj3g3v3690020, Lj1g3v4918690, Lj2g3v1510620, Lj2g3v0105010, Lj4g3v0014180, Lj0g3v0152389, Lj4g3v3114990, Lj0g3v0221309, Lj5g3v0681160, Lj0g3v0276949, Lj2g3v3245710, Lj3g3v0397200, Lj6g3v1995830, Lj2g3v2926370, Lj4g3v2604530, Lj6g3v1825270, Lj0g3v0227409, Lj1g3v2898490, Lj3g3v3376500, Lj3g3v3557180, Lj0g3v0288609, Lj1g3v4288770,
Lj0g3v0202019, Lj0g3v0189509, Lj0g3v0047409, Lj3g3v3337460, Lj5g3v0843440, Lj4g3v0831010, Lj0g3v0188119, Lj3g3v2576620, Lj2g3v1729170, Lj0g3v0206799, Lj1g3v5031310, Lj1g3v0049860, Lj0g3v0048199, Lj0g3v0192969, Lj2g3v1014270, Lj2g3v0632100, Lj0g3v0116369, Lj6g3v0167240, Lj5g3v1426470, Ljmitog3v0000660, Lj2g3v0794720, Lj5g3v0657060, Lj0g3v0016919, Lj5g3v0736790, Lj0g3v0086719,
Lj1g3v4729040, Lj1g3v4865370, Lj4g3v0575560, Lj3g3v3500150, Lj0g3v0173729, Lj0g3v0091539, Lj3g3v0514060, Lj4g3v2765490, Lj1g3v4080590, Lj4g3v1108220, Lj3g3v2443250, Lj3g3v1113630, Lj1g3v4693070, Lj4g3v0408390, Lj0g3v0039449, Lj2g3v2899870, Lj0g3v0078819, Lj5g3v2288640, Lj2g3v1728930, Lj2g3v1437290, Lj1g3v4579300, Lj3g3v3235470, Lj3g3v2248230, Lj4g3v2628690, Lj0g3v0276089,
Lj3g3v0234080, Lj1g3v0114280, Lj5g3v0616320, Lj4g3v1388640, Lj1g3v1809980, Lj0g3v0054699, Lj0g3v0056329, Lj0g3v0239609, Lj2g3v3338930, Lj0g3v0037369, Lj1g3v3330290, Lj0g3v0278259, Lj0g3v0102359, Lj4g3v0962280, Lj4g3v0772160, Lj1g3v0415120, Lj0g3v0169779, Lj0g3v0193019, Lj4g3v3113940, Lj1g3v2035060, Lj0g3v0177269, Lj5g3v1599630, Lj3g3v3665550, Lj0g3v0184569, Lj0g3v0123249,
Lj0g3v0248229, Lj2g3v0636040, Lj5g3v1341920, Lj0g3v0228539, Lj5g3v0507970, Lj0g3v0196379, Lj0g3v0041949, Lj6g3v0486190, Lj0g3v0142729, Lj0g3v0230959, Lj0g3v0101919, Lj1g3v4301150, Lj0g3v0145419, Lj4g3v0176460, Lj2g3v2222890, Lj0g3v0258539, Lj5g3v1601790, Lj1g3v3440180, Lj3g3v2719900, Lj0g3v0115919, Lj0g3v0122409, Lj5g3v1811790, Lj1g3v2280630, Lj2g3v0690350, Lj0g3v0137129,
Lj2g3v1984960, Lj3g3v0593220, Lj4g3v0286160, Lj1g3v4692860, Lj6g3v2222130, Lj1g3v3439000, Lj0g3v0020199, Lj0g3v0172739, Lj5g3v0655930, Lj0g3v0216289, Lj4g3v0804510, Lj6g3v0815550, Lj1g3v1317000, Lj1g3v0806460, Lj4g3v2823340, Lj1g3v4983080, Lj3g3v2735150, Lj0g3v0272489, Lj0g3v0268509, Lj0g3v0070859, Lj0g3v0251789, Lj6g3v1900270, Lj4g3v3112970, Lj1g3v2404400, Lj1g3v2280650,
Lj0g3v0176579, Lj1g3v4918630, Lj0g3v0068589, Lj4g3v1107320, Lj3g3v3751920, Lj2g3v1877670, Lj2g3v0911920, Lj3g3v0420590, Lj0g3v0070579, Lj2g3v1155470, Lj4g3v1218330, Lj3g3v1295950, Lj0g3v0276689, Lj0g3v0062809, Lj3g3v2516490, Lj1g3v0450120, Lj4g3v1389480, Lj3g3v2851240, Lj6g3v1689520, Lj3g3v0755390, Lj6g3v0366930, Lj6g3v1463950, Lj0g3v0156089, Lj0g3v0087799, Lj4g3v1880420,
Lj1g3v2608030, Lj3g3v0948950, Lj0g3v0272349, Lj1g3v2883860, Lj0g3v0046669, Lj0g3v0072919, Lj2g3v1828590, Lj1g3v2376920, Lj3g3v0824880, Lj6g3v0773910, Lj0g3v0274719, Lj0g3v0116379, Lj0g3v0082569, Lj3g3v3087330, Lj3g3v2390790, Lj6g3v1879900, Lj5g3v1774720, Lj6g3v0727790, Lj5g3v1533390, Lj1g3v3116420, Lj2g3v0371760, Lj0g3v0110389, Lj4g3v1880640, Lj0g3v0066879, Lj0g3v0058609,
Lj5g3v1697430, Lj0g3v0109139, Lj0g3v0169259, Lj1g3v3329740, Lj0g3v0176949, Lj1g3v0627680, Lj0g3v0099019, Lj3g3v3033260, Lj5g3v1927390, Lj1g3v4107150, Lj2g3v3338860, Lj0g3v0110029, Lj1g3v0162500, Lj4g3v0633460, Lj3g3v3386640, Lj4g3v3093940, Lj6g3v0792050, Lj3g3v3724410, Lj3g3v3006140, Lj1g3v1930250, Lj1g3v4446620, Lj1g3v0116640, Lj4g3v2821250, Lj0g3v0222609, Lj2g3v3341900,
Lj0g3v0148259, Lj0g3v0154939, Lj1g3v1650270, Lj0g3v0261439, Lj5g3v1015860, Lj6g3v1953990, Lj3g3v3701270, Lj3g3v0428820, Lj0g3v0283109, Lj5g3v0845570, Lj3g3v2318160, Lj3g3v1844270, Lj1g3v0395670, Lj0g3v0263739, Lj5g3v0110940, Lj2g3v2560030, Lj0g3v0153749, Lj1g3v4446980, Lj6g3v0920290, Lj1g3v3458510, Lj1g3v0764540, Lj5g3v0614830, Lj1g3v3704680, Lj2g3v1024240, Lj0g3v0057709.3,
Lj5g3v0921060, Lj5g3v1427790, Lj0g3v0056239, Lj5g3v1204450, Lj0g3v0152329, Lj0g3v0261639, Lj0g3v0186189, Lj0g3v0220359, Lj0g3v0195249, Lj4g3v2337900, Lj0g3v0021609, Lj3g3v3639720, Lj2g3v2609950, Lj1g3v3182460, Lj6g3v1917170, Lj6g3v0896560, Lj3g3v3281630, Lj0g3v0138789, Lj4g3v1604470, Lj3g3v3689980, Lj0g3v0105559, Lj0g3v0158159, Lj1g3v2807730, Lj5g3v2045170, Lj1g3v3980450,
Lj4g3v0684100, Lj5g3v2241240, Lj6g3v1918230, Lj0g3v0201639, Lj0g3v0104589, Lj1g3v2159720, Lj1g3v3041520, Lj0g3v0167529, Lj2g3v0896450, Lj6g3v1491480, Lj1g3v2581000, Lj2g3v2926380, Lj1g3v0449060, Lj1g3v4159160, Lj2g3v0911910, Lj0g3v0196149, Lj0g3v0115109, Lj1g3v3753750, Lj4g3v2690720, Lj1g3v4875660, Lj1g3v1697860, Lj2g3v3108420, Lj5g3v1208490, Lj5g3v1174390, Lj2g3v0177200,
Lj2g3v3246890, Lj3g3v1906530, Lj4g3v0258600, Lj0g3v0161699, Lj1g3v2315250, Lj0g3v0222919, Lj1g3v4579330, Lj0g3v0104299, Lj1g3v5034550, Lj0g3v0071879, Lj4g3v1425350, Lj0g3v0214989, Lj1g3v1381010, Lj0g3v0064959, Lj4g3v2312400, Lj0g3v0039009, Lj3g3v2873560, Lj5g3v0975560, Lj0g3v0206399, Lj0g3v0141109, Lj5g3v1412690, Lj0g3v0153389, Lj0g3v0226249, Lj0g3v0099409, Lj0g3v0178389,
Lj0g3v0098279, Lj0g3v0017039, Lj5g3v1130690, Lj0g3v0141289, Lj0g3v0234339, Lj0g3v0275759, Lj4g3v1273950, Lj3g3v1957930, Lj6g3v2218180, Lj3g3v0115910, Lj0g3v0219659, Lj2g3v0345040, Lj3g3v3452380, Lj0g3v0132469, Lj0g3v0064969, Lj6g3v2222140, Lj3g3v3245270, Lj2g3v3209580, Lj0g3v0185699, Lj6g3v2171770, Lj4g3v0409450, Lj0g3v0130489, Lj0g3v0195959, Lj0g3v0177159, Lj0g3v0173939,
Lj2g3v0609760, Lj6g3v0920450, Lj0g3v0008369, Lj5g3v1004060, Lj0g3v0087949, Lj3g3v0423750, Lj0g3v0103549, Lj1g3v2632960, Lj5g3v0310290, Lj1g3v4626570, Lj1g3v4528370, Lj0g3v0184039, Lj2g3v0922620, Lj0g3v0242719, Lj1g3v2596960, Lj4g3v0353390, Lj5g3v1135110, Lj0g3v0134009, Lj5g3v2166130, Lj1g3v4692980, Lj2g3v1705480, Lj2g3v2878340, Lj0g3v0271859, Lj4g3v1155570, Lj0g3v0277659,
Lj3g3v3085650, Lj1g3v3383530, Lj1g3v4764550, Lj0g3v0079099, Lj5g3v0529350, Lj4g3v2882040, Lj2g3v2001830, Lj0g3v0108649, Lj6g3v0896530, Lj3g3v2720230, Lj5g3v0510980, Lj4g3v0962140, Lj1g3v2627570, Lj6g3v2259910, Lj4g3v3020510, Lj5g3v0641500, Lj0g3v0095049, Lj1g3v1527600, Lj1g3v3466020, Lj0g3v0237449, Lj3g3v1770560, Lj0g3v0211009, Lj0g3v0035249, Lj3g3v1048990, Lj4g3v3014610,
Lj6g3v1934110, Lj2g3v1058140, Lj1g3v3690140, Lj6g3v2156550, Lj5g3v1600700, Lj0g3v0252859, Lj0g3v0039629, Lj1g3v3019860, Lj1g3v2623790, Lj0g3v0244779, Lj1g3v4830320, Lj2g3v2099880, Lj5g3v2123630, Lj0g3v0033249, Lj0g3v0180909, Lj6g3v1915780, Lj3g3v2887120, Lj1g3v2295250, Lj4g3v1877060, Lj3g3v2948620, Lj1g3v4764200, Lj0g3v0280159, Lj2g3v3102770, Lj0g3v0181929, Lj0g3v0261769,
Lj4g3v1881480, Lj2g3v3337830, Lj0g3v0204749, Lj0g3v0064169, Lj5g3v1015100, Lj3g3v2707750, Lj1g3v3903110, Lj2g3v1014430, Lj1g3v4575230, Lj0g3v0178259, Lj2g3v0824620, Lj2g3v2017550, Lj4g3v2400510, Lj4g3v2286020, Lj2g3v0571440, Lj5g3v1050290, Lj4g3v1334970, Lj4g3v1684340, Lj5g3v1498090, Lj2g3v0950410, Lj6g3v1838430, Lj4g3v2820000, Lj1g3v1079060, Lj1g3v4579200, Lj3g3v3085550,
Lj2g3v0661400, Lj3g3v0201890, Lj4g3v3114350, Lj5g3v0297300, Lj2g3v0521160, Lj3g3v3711290, Lj5g3v1171030, Lj2g3v1659310, Lj6g3v1984530, Lj0g3v0194389, Lj1g3v3729370, Lj6g3v0607260, Lj2g3v0687980, Lj0g3v0185179, Lj0g3v0143739, Lj6g3v1693580, Lj1g3v4667860, Lj4g3v2846280, Lj6g3v1753300, Lj4g3v2785810, Lj1g3v3137830, Lj2g3v3315660, Lj4g3v2821260, Lj1g3v4753350, Lj4g3v1880850,
Lj3g3v2887160, Lj0g3v0234929, Lj3g3v2848940, Lj0g3v0031309, Lj0g3v0034279, Lj4g3v3113180, Lj5g3v1915190, Lj0g3v0165819, Lj6g3v1319760, Lj0g3v0162929, Lj5g3v0469120, Lj0g3v0178759, Lj0g3v0173889, Lj0g3v0003309, Lj1g3v4451560, Lj0g3v0034039, Lj3g3v3154050, Lj0g3v0245569, Lj3g3v2723900, Lj0g3v0050289, Lj4g3v0148810, Lj1g3v4288780, Lj2g3v0451470, Lj4g3v0336280, Lj0g3v0042849,
Lj1g3v0984480, Lj0g3v0057949, Lj3g3v2341020, Lj6g3v0528550, Lj2g3v0933990, Lj0g3v0150149, Lj4g3v0484430, Lj1g3v2253650, Lj2g3v2173040, Lj6g3v1573470, Lj0g3v0106569, Lj0g3v0281409, Lj0g3v0023579, Lj3g3v1541300, Lj1g3v3594910, Lj0g3v0008229, Lj1g3v4764220, Lj1g3v0203200, Lj6g3v2017610, Lj1g3v2822820, Lj4g3v0472880, Lj4g3v2528110, Lj3g3v0302760, Lj3g3v0129260, Lj1g3v3974840,
Lj0g3v0089839, Lj4g3v2631040, Lj0g3v0224539, Lj0g3v0257369, Lj0g3v0160679, Lj1g3v4931470, Lj0g3v0147939, Lj6g3v1077560, Lj5g3v1665190, Lj6g3v0217200, Lj0g3v0285099, Lj0g3v0050459, Lj4g3v0654380, Lj2g3v2889800, Lj2g3v0743230, Lj0g3v0158129, Lj0g3v0277079, Lj0g3v0120439, Lj6g3v0388060, Lj0g3v0261469, Lj1g3v1380860, Lj0g3v0257319, Lj1g3v2372350, Lj3g3v0966280, Lj2g3v3260060,
Lj5g3v0921310, Lj0g3v0056539, Lj0g3v0080109, Lj1g3v1063560, Lj4g3v2825540, Lj0g3v0181439, Lj2g3v1242350, Lj0g3v0057049, Lj5g3v1697560, Lj2g3v1378880, Lj6g3v0204540, Lj4g3v1881470, Lj2g3v1644370, Lj0g3v0197449, Lj5g3v0931590, Lj0g3v0121099, Lj1g3v3384690, Lj1g3v4955310, Lj3g3v3638950, Lj1g3v3530540, Lj0g3v0127709, Lj1g3v4714120, Lj0g3v0084069, Lj1g3v1911810, Lj2g3v2114140,
Lj0g3v0232679, Lj3g3v2016000, Lj6g3v1018370, Lj5g3v1516750, Lj5g3v1201220, Lj5g3v0626710, Lj0g3v0187609, Lj0g3v0033479, Lj4g3v0484450, Lj4g3v0484470, Lj3g3v3752060, Lj5g3v1772510, Lj0g3v0233759, Lj2g3v3022900, Lj3g3v0424090, Lj3g3v1378420, Lj3g3v3312800.3, Lj2g3v1815220, Lj2g3v0345070, Lj5g3v0265860, Lj4g3v0768690, Lj6g3v2274930, Lj3g3v0938080, Lj0g3v0048009, Lj0g3v0277039,
Lj6g3v0925930, Lj2g3v1200110, Lj0g3v0074399, Lj6g3v1316280, Lj1g3v0261670, Lj1g3v2979260, Lj0g3v0185059, Lj1g3v4446820, Lj4g3v0783230, Lj0g3v0064519, Lj2g3v0635280, Lj2g3v2365830, Lj0g3v0012719, Lj1g3v2035230, Lj5g3v0963060, Lj4g3v2227840, Lj1g3v4578640, Lj0g3v0284049.3, Lj2g3v1022680, Lj0g3v0267359, Lj1g3v1091160, Lj0g3v0145389, Lj0g3v0144849, Lj1g3v1135220, Lj4g3v1345740,
Lj2g3v1827280, Lj6g3v0097490, Lj0g3v0186609, Lj1g3v5034920, Lj5g3v2258490, Lj2g3v3337460, Lj1g3v3392220, Lj1g3v1008930, Lj0g3v0087719, Lj0g3v0065269, Lj5g3v0550190, Lj1g3v1062540, Lj4g3v2295900, Lj1g3v5062490, Lj0g3v0059799, Lj4g3v1108340, Lj3g3v0428840, Lj5g3v0614760, Lj0g3v0080849, Lj1g3v3477190, Lj0g3v0205239, Lj5g3v2027130, Lj2g3v0911760, Lj2g3v0415260, Lj2g3v0878950,
Lj3g3v2959680, Lj0g3v0172239, Lj5g3v0876040, Lj3g3v0429370, Lj2g3v0105000, Lj4g3v0153920, Lj5g3v1412680, Lj0g3v0098939, Lj5g3v1017040, Lj0g3v0210749, Lj0g3v0031199, Lj4g3v2644180, Lj1g3v0453370, Lj0g3v0011649, Lj6g3v0523840, Lj3g3v1075100, Lj0g3v0171039, Lj1g3v3917790, Lj0g3v0086739, Lj0g3v0038679, Lj4g3v2267330, Lj4g3v0620080, Lj3g3v1294650, Lj0g3v0003039, Lj0g3v0192989,
Lj0g3v0091139, Lj5g3v2045390, Lj2g3v1105370, Lj2g3v1022510, Lj0g3v0084889, Lj1g3v4226670, Lj6g3v2274470, Lj0g3v0283149, Lj5g3v0108350, Lj2g3v2926400, Lj0g3v0119479, Lj4g3v1877070, Lj1g3v0101520, Lj0g3v0050369, Lj0g3v0186639, Lj3g3v2400810, Lj0g3v0002059, Lj1g3v2938530, Lj0g3v0213249, Lj1g3v3311120, Lj3g3v0273610, Lj0g3v0147889, Lj0g3v0026789, Lj3g3v2809400, Lj0g3v0204519,
Lj4g3v1286080, Lj1g3v3717100, Lj3g3v0754930, Lj2g3v0039250, Lj2g3v2843460, Lj0g3v0077589, Lj0g3v0251319, Lj6g3v0410450, Lj0g3v0075469, Lj0g3v0281659, Lj1g3v4579320, Lj1g3v2392240, Lj0g3v0002989, Lj0g3v0190239, Lj0g3v0200359, Lj4g3v2139490, Lj4g3v0758090, Lj0g3v0173809, Lj6g3v2171970, Lj1g3v1968340, Lj2g3v1828790, Lj3g3v0139610, Lj1g3v4551220, Lj2g3v2899980, Lj0g3v0046759,
Lj5g3v2046140, Lj4g3v2268770, Lj2g3v3071920, Lj0g3v0226819, Lj2g3v2364670, Lj0g3v0036799, Lj5g3v2033930, Lj2g3v0636240, Lj5g3v0529330, Lj5g3v2112220, Lj5g3v0615520, Lj1g3v0913230, Lj6g3v2006640, Lj0g3v0206269, Lj1g3v3329240, Lj3g3v1182420, Lj1g3v4864260, Lj6g3v2081360, Lj1g3v1878490, Lj0g3v0077379, Lj1g3v3944810, Lj5g3v0841190, Lj1g3v3904620, Lj0g3v0102459, Lj6g3v1887760,
Lj3g3v0488380, Lj2g3v1389320, Lj0g3v0114469, Lj1g3v0174690, Lj0g3v0054059, Lj0g3v0212909, Lj6g3v1966520, Lj0g3v0018639, Lj0g3v0113299, Lj1g3v2373680, Lj6g3v1589780, Lj0g3v0181589, Lj3g3v3085470, Lj0g3v0256989, Lj1g3v2372330, Lj4g3v2692390, Lj5g3v1452340, Lj6g3v1753360, Lj0g3v0246149, Lj0g3v0075009, Lj3g3v2315400, Lj6g3v1887880, Lj0g3v0247299, Lj0g3v0265639, Lj0g3v0092279,
Lj3g3v2970750, Lj4g3v0484660, Lj0g3v0161019, Lj0g3v0133929, Lj5g3v0539960, Lj4g3v2434860, Lj5g3v0659780, Lj3g3v1339020, Lj1g3v3022260, Lj5g3v1463380, Lj0g3v0126669, Lj0g3v0018359, Lj1g3v1788260, Lj4g3v2215420, Lj2g3v0878920, Lj0g3v0050949, Lj0g3v0049879, Lj5g3v1949740, Lj5g3v0900800, Lj0g3v0167559, Lj0g3v0165709, Lj3g3v2660930, Lj3g3v0462030, Lj4g3v2789210, Lj0g3v0214769,
Lj4g3v2604090, Lj4g3v2409490, Lj5g3v1749240, Lj6g3v1946580, Lj0g3v0072779, Lj5g3v2133790, Lj4g3v1880330, Lj2g3v2338410, Lj1g3v4252300, Lj6g3v2274440, Lj0g3v0138409, Lj2g3v0343890, Lj3g3v2664360, Lj0g3v0063069, Lj0g3v0101979, Lj0g3v0251139, Lj1g3v4578940, Lj3g3v0743570, Lj4g3v2290270, Lj0g3v0216269, Lj2g3v0661710, Lj0g3v0002969, Lj4g3v2573820, Lj2g3v2856070, Lj0g3v0136909,
Lj0g3v0153709, Lj1g3v3689950, Lj2g3v2902510, Lj0g3v0060449, Lj4g3v1535130, Lj1g3v4765210, Lj3g3v3639710, Lj1g3v4515780, Lj4g3v2379450, Lj6g3v1995950, Lj6g3v1878780, Lj0g3v0236649, Lj1g3v0131240, Lj6g3v2133230, Lj2g3v1550210, Lj0g3v0215449, Lj0g3v0225599, Lj1g3v3328770, Lj1g3v3597230, Lj2g3v1932950, Lj3g3v0916990, Lj6g3v0898630, Lj1g3v2126000, Lj3g3v2905130, Lj0g3v0174879,
Lj4g3v2541450, Lj5g3v2057370, Lj0g3v0121339, Lj6g3v2222030, Lj1g3v0095260, Lj2g3v1718680, Lj2g3v2758910, Lj0g3v0104449, Lj3g3v2247150, Lj4g3v2754400, Lj0g3v0098089, Lj4g3v0878900, Lj3g3v0337890, Lj1g3v4752960, Lj5g3v2057490, Lj1g3v4495360, Lj2g3v0440430, Lj1g3v3317490, Lj1g3v1966200, Lj1g3v4080440, Lj0g3v0244529, Lj4g3v3113470, Lj0g3v0015629, Lj2g3v1378790.3, Lj1g3v4139550,
Lj2g3v0415160, Lj4g3v1881740, Lj2g3v3007460, Lj2g3v1415250, Lj1g3v3964450, Lj5g3v2179770, Lj0g3v0019669, Lj4g3v1327620, Lj0g3v0272869, Lj4g3v0817940, Lj1g3v4551240, Lj2g3v1389490, Lj0g3v0105099, Lj3g3v1113330, Lj1g3v2942030, Lj4g3v2786890, Lj0g3v0254079, Lj0g3v0180099, Lj4g3v0338250, Lj4g3v1535010, Lj4g3v2728260, Lj1g3v4943890, Lj1g3v1798780, Lj0g3v0049279, Lj0g3v0270099,
Lj6g3v1618200, Lj1g3v3690100, Lj5g3v1602310, Lj5g3v1788210, Lj2g3v1659320, Lj4g3v0654450, Lj5g3v1004200, Lj2g3v1154140, Lj1g3v4864300, Lj3g3v2320660, Lj0g3v0141119, Lj4g3v0988870, Lj3g3v3246310, Lj3g3v2095950, Lj4g3v1107520, Lj2g3v2447130, Lj1g3v0785930, Lj2g3v1879770, Lj0g3v0013019, Lj0g3v0132029, Lj3g3v2172690, Lj3g3v3617740.2, Lj5g3v0962710, Lj0g3v0200549, Lj1g3v1915000,
Lj6g3v0388020, Lj0g3v0061709, Lj0g3v0243189, Lj3g3v1113200, Lj0g3v0247349, Lj0g3v0084629, Lj0g3v0031249, Lj3g3v0948220, Lj0g3v0272729, Lj0g3v0171059, Lj3g3v3527260, Lj2g3v2088080, Lj2g3v2794530, Lj5g3v0803040, Lj1g3v2294940, Lj3g3v3690120, Lj3g3v2515480, Lj5g3v1692560, Lj5g3v1975440, Lj5g3v0706500, Lj0g3v0258339, Lj1g3v4407570, Lj4g3v0244030, Lj0g3v0278599, Lj0g3v0024759,
Lj4g3v1560470, Lj4g3v0668170, Lj1g3v4830330, Lj0g3v0278269, Lj0g3v0221489, Lj0g3v0174989, Lj0g3v0129139, Lj2g3v1349340, Lj1g3v3620620, Lj4g3v0633300, Lj1g3v2393290, Lj1g3v3975850, Lj4g3v0631160, Lj3g3v1060140, Lj0g3v0154909, Lj6g3v0527200, Lj0g3v0154439, Lj0g3v0074479, Lj0g3v0105529, Lj3g3v2309920, Lj1g3v1222730, Lj6g3v0857950, Lj4g3v3060300, Lj3g3v3082340, Lj6g3v1093500,
Lj0g3v0162469, Lj1g3v2842390, Lj6g3v0028900, Lj0g3v0060979, Lj5g3v0975570, Lj4g3v0654610, Lj1g3v4753400, Lj1g3v1076690, Lj4g3v2603960, Lj2g3v1647900, Lj5g3v0889450, Lj3g3v0797480, Lj0g3v0107549, Lj4g3v1896210, Lj0g3v0276939, Lj2g3v3108450, Lj3g3v2188220, Lj3g3v3714390, Lj0g3v0067229, Lj1g3v4083190, Lj1g3v3580610, Lj0g3v0216329, Lj0g3v0199429, Lj4g3v2018300, Lj4g3v0341230,
Lj4g3v1426390, Lj0g3v0120989, Lj2g3v0738560, Lj0g3v0274279, Lj0g3v0189539, Lj3g3v2341070, Lj1g3v3930420, Lj2g3v2770050, Lj1g3v4446910, Lj4g3v1329970, Lj0g3v0231889, Lj2g3v2879490, Lj0g3v0046969, Lj5g3v0845580, Lj3g3v1665970, Lj6g3v0896540, Lj1g3v4808740, Lj6g3v2192140, Lj4g3v1334850, Lj1g3v4680350, Lj0g3v0181889, Lj2g3v1024190, Lj0g3v0112859, Lj2g3v1838180, Lj4g3v2215130,
Lj6g3v1050190, Lj0g3v0212939, Lj0g3v0237069, Lj3g3v0755820, Lj0g3v0022129, Lj0g3v0125409, Lj0g3v0267469, Lj0g3v0227249, Lj5g3v2014010, Lj5g3v1631060, Lj0g3v0082479, Lj0g3v0218549, Lj6g3v2204850, Lj3g3v3131850, Lj1g3v4616550, Lj2g3v2661650, Lj0g3v0198539, Lj3g3v1407460, Lj1g3v4695480, Lj3g3v0290250, Lj2g3v3152930, Lj0g3v0159459, Lj4g3v0254300, Lj3g3v3028980, Lj0g3v0215809,
Lj0g3v0012589, Lj0g3v0287899, Lj4g3v3031630, Lj0g3v0087629, Lj2g3v0286850, Lj3g3v0938090, Lj0g3v0240169, Lj1g3v4515640, Lj4g3v2963480, Ljchlorog3v0013310, Lj1g3v4551120, Lj0g3v0138889, Lj1g3v2373540, Lj5g3v2263880, Lj0g3v0177199, Lj2g3v0276650, Lj4g3v0282230, Lj4g3v1427410, Lj3g3v2908660, Lj3g3v1981160, Lj5g3v1872940, Lj5g3v2300270, Lj6g3v1093240, Lj0g3v0078829, Lj4g3v0073550,
Lj2g3v2088190, Lj0g3v0043239, Lj0g3v0175029, Lj3g3v0301720, Lj0g3v0085179, Lj6g3v0326380, Lj4g3v1813490, Lj3g3v1770690, Lj0g3v0199009, Lj2g3v3022950, Lj0g3v0113339, Lj0g3v0238999, Lj0g3v0150209, Lj0g3v0168769, Lj1g3v1500470, Lj6g3v0920710, Lj4g3v1388370, Lj4g3v0210880, Lj0g3v0016049, Lj3g3v2517840, Lj0g3v0069709, Lj0g3v0178239, Lj4g3v1719760, Lj0g3v0003529, Lj4g3v1083820,
Lj5g3v1015740, Lj4g3v0631150, Lj1g3v4528590, Lj2g3v0047150, Lj0g3v0262969, Lj3g3v3668700, Lj0g3v0005229, Lj0g3v0056429, Lj1g3v4850540, Lj3g3v0428690, Lj2g3v0661440, Lj3g3v0821370, Lj0g3v0093599, Lj5g3v1794710, Lj0g3v0255059, Lj0g3v0264379, Lj3g3v1145840, Lj0g3v0241989, Lj4g3v1972160, Lj4g3v2122820, Lj0g3v0129489, Lj5g3v1003520, Lj5g3v0988570, Lj0g3v0212569, Lj0g3v0075179,
Lj0g3v0117359, Lj1g3v0786160, Lj0g3v0083899, Lj1g3v0244350, Lj0g3v0112149, Lj0g3v0178899, Lj1g3v4580660, Lj4g3v2374920, Lj1g3v4107030, Lj4g3v2313680, Lj0g3v0117439, Lj3g3v3281670, Lj0g3v0087509, Lj0g3v0042089, Lj1g3v2979230, Lj0g3v0219939, Lj6g3v1708390, Lj2g3v3055300, Lj0g3v0243669, Lj0g3v0115569, Lj2g3v2223010, Lj1g3v1767770, Lj2g3v0812030, Lj3g3v3751940, Lj0g3v0277189,
Lj1g3v2036750, Lj2g3v3034030, Lj5g3v2057400.3, Lj1g3v0395680, Lj3g3v2520080, Lj0g3v0209619, Lj2g3v0621810, Lj2g3v0227050, Lj0g3v0152099, Lj0g3v0280109, Lj4g3v1440740, Lj3g3v0129310, Lj0g3v0193419, Lj3g3v2948600, Lj4g3v3020500, Lj3g3v2577180, Lj3g3v2318210, Lj0g3v0243839, Lj4g3v0654640, Lj2g3v1058150, Lj3g3v2315510, Lj1g3v2809260, Lj6g3v0927400, Lj4g3v2717160, Lj3g3v0290030,
Lj0g3v0213049, Lj0g3v0036839, Lj0g3v0202529, Lj0g3v0096939, Lj0g3v0255549, Lj3g3v0488390, Lj5g3v2292550, Lj0g3v0123709, Lj0g3v0273279, Lj0g3v0019679, Lj1g3v2536190, Lj0g3v0090239, Lj4g3v2295770, Lj0g3v0139009, Lj4g3v2172590, Lj1g3v3150020, Lj3g3v1159150, Lj3g3v2809070, Lj4g3v1107860, Lj0g3v0085479, Lj3g3v3639580, Lj1g3v2896120, Lj0g3v0032869, Lj3g3v0948870, Lj5g3v0670170,
Lj0g3v0235519, Lj2g3v1649200, Lj2g3v1873550, Lj0g3v0134159, Lj6g3v1691050, Lj0g3v0022519, Lj5g3v0122170, Lj3g3v0339230, Lj5g3v1529900, Lj1g3v4729090, Lj1g3v2809380, Lj5g3v1176970, Lj0g3v0265629, Lj0g3v0243239, Lj5g3v0768300, Lj3g3v0488440, Lj0g3v0201719, Lj4g3v0513460, Lj2g3v0636880, Lj2g3v1757250, Lj0g3v0113559, Lj0g3v0220159, Lj2g3v3339600, Lj0g3v0275599, Lj4g3v3112870,
Lj0g3v0277319, Lj5g3v0404940, Lj0g3v0156429, Lj2g3v0344980, Lj1g3v0725880, Lj1g3v4955000, Lj0g3v0229699, Lj0g3v0275619, Lj0g3v0267629, Lj3g3v2905170, Lj1g3v4646610, Lj0g3v0249939, Lj0g3v0198409, Lj6g3v2275080, Lj3g3v3523870, Lj0g3v0259499, Lj2g3v1035930, Lj4g3v2693610, Lj6g3v1382410, Lj1g3v4058790, Lj0g3v0283999, Lj3g3v1014340, Lj1g3v0725850, Lj0g3v0073979, Lj0g3v0120119,
Lj2g3v1550610, Lj1g3v1090980, Lj0g3v0075839, Lj0g3v0270179, Lj0g3v0079629, Lj4g3v2526040, Lj0g3v0081449, Lj5g3v1073860, Lj0g3v0055719, Lj1g3v4716230, Lj3g3v3187340, Lj4g3v0215560, Lj2g3v0632540, Lj6g3v1160780, Lj4g3v2692410, Lj0g3v0172309, Lj0g3v0217949, Lj4g3v2373740, Lj2g3v1022690, Lj6g3v1465030, Lj5g3v1359430, Lj5g3v1789220, Lj3g3v3199790, Lj1g3v1363270, Lj1g3v4998380,
Lj5g3v2060750, Lj0g3v0112919, Lj2g3v2900180, Lj3g3v2309890, Lj1g3v2682510, Lj0g3v0216589, Lj2g3v2197690, Lj0g3v0023759, Lj2g3v3088040, Lj2g3v2736620, Lj0g3v0185229, Lj5g3v0670760, Lj0g3v0185729, Lj1g3v1478280, Lj3g3v1355880, Lj0g3v0161499, Lj1g3v2611390, Lj5g3v0746860, Lj4g3v1600370, Lj0g3v0062679, Lj0g3v0116609, Lj1g3v3438990, Lj1g3v1079450, Lj5g3v1796800, Lj1g3v4694330,
Lj0g3v0107979, Lj2g3v0126210, Lj2g3v0167030, Lj0g3v0124219, Ljchlorog3v0013420, Lj2g3v2002110, Lj0g3v0222659, Lj0g3v0176609, Lj2g3v2365840, Lj0g3v0275519, Lj0g3v0236439, Lj1g3v0569180, Lj3g3v0936590, Lj0g3v0127829, Lj1g3v4912210, Lj3g3v0663830, Lj1g3v1478300, Lj2g3v2986070, Lj2g3v2314840, Lj6g3v2274940, Lj0g3v0132699, Lj0g3v0059809, Lj1g3v2264890, Lj1g3v5000590, Lj1g3v1991480,
Lj2g3v2002140, Lj2g3v1069150, Lj0g3v0098019, Lj0g3v0020299, Lj4g3v0669560, Lj0g3v0083579, Lj0g3v0270139, Lj0g3v0104039, Lj1g3v3730400, Lj0g3v0243249, Lj0g3v0281679, Lj1g3v4920000, Lj2g3v1574260, Lj0g3v0192879, Lj2g3v2984880, Lj0g3v0136249, Lj3g3v0755640, Lj0g3v0144699, Lj3g3v0824790, Lj2g3v3034090, Lj0g3v0253059, Lj5g3v0526300, Lj5g3v0155500, Lj6g3v0436140, Lj1g3v4931440
